L-serine biosynthesis in Qipengyuania oceanensis

Class: Amino-acid biosynthesis. Proteins placed by automatic annotation (unreviewed entries).

Sub-pathway: L-serine from 3-phospho-D-glycerate
Step 1 of 3: phosphoglycerate dehydrogenase (EC 1.1.1.95); 2-oxoglutarate reductase (EC 1.1.1.399). Genes: GRI48_04860 (A0A844YCT8)
  (2R)-3-phosphoglycerate + NAD(+) = 3-phosphooxypyruvate + NADH + H(+) [RHEA:12641]
  (R)-2-hydroxyglutarate + NAD(+) = 2-oxoglutarate + NADH + H(+) [RHEA:49612]
Step 2 of 3: phosphoserine transaminase (EC 2.6.1.52). Genes: GRI48_04865 (A0A844YDU8)
  O-phospho-L-serine + 2-oxoglutarate = 3-phosphooxypyruvate + L-glutamate [RHEA:14329]
Step 3 of 3: phosphoserine phosphatase (EC 3.1.3.3). Genes: serB (GRI48_01050, A0A844YC84)
  O-phospho-D-serine + H2O = D-serine + phosphate [RHEA:24873]
  O-phospho-L-serine + H2O = L-serine + phosphate [RHEA:21208]
